# Regulation of actin cytoskeleton - Panthera pardus (leopard)
KEGG pathway ppad04810
Organism: Panthera pardus (leopard) (Eukaryotes > Animals > Mammals > Carnivora)
Projected from a reference pathway through KEGG orthologs, so not all of it need apply to this organism.
Class: Cellular Processes > Cell motility

Interactions and regulation (reference wiring, genes placed by orthology)
- 1-Acyl-sn-glycerol 3-phosphate activates LPAR1 group (LPAR1, LPAR2, LPAR4, LPAR5).
- LPAR1 group activates GNA12/GNA13.
- GNA12/GNA13 activates ARHGEF1/ARHGEF12.
- ARHGEF1/ARHGEF12 activates RHOA.
- RHOA activates ROCK1/ROCK2 and DIAPH1/DIAPH2.
- RHOA inhibits RAC1/RAC2/RAC3.
- RAC1/RAC2/RAC3 activates IQGAP1/IQGAP3/IQGAP2, BAIAP2 and PAK1 group (PAK1, PAK2, PAK3, PAK4, PAK5, PAK6).
- RAC1/RAC2/RAC3 inhibits the complex of ABI2 + NCKAP1L/NCKAP1 + CYFIP1/CYFIP2.
- PAK1 group phosphorylates ARHGEF6/ARHGEF7 and LIMK1/LIMK2.
- PAK1 group inhibits MYLK4 group (MYLK4, MYLK, MYLK3, MYLK2) by phosphorylation.
- ARHGEF6/ARHGEF7 activates GIT1 and RAC1/RAC2/RAC3.
- ARHGEF6/ARHGEF7 inhibits ARHGEF1/ARHGEF12.
- GIT1 inhibits PXN.
- MYLK4 group phosphorylates MYL2 group (MYL2, MYL5, MYL7, MYL9, MYL10, MYL11, 109248585 [MYL12], 109248586 [MYL12], 109258960 [MYLPF]).
- LIMK1/LIMK2 inhibits CFL1/CFL2/109272550 [CFL] by phosphorylation.
- The complex of ABI2 + NCKAP1L/NCKAP1 + CYFIP1/CYFIP2 inhibits the complex of WASF1 + BRK1.
- The complex of WASF1 + BRK1 activates ACTR2 group (ACTR2, ACTR3B, ACTR3, ARPC1A, ARPC1B, ARPC2, ARPC3, ARPC4, ARPC5L, ARPC5).
- BAIAP2 activates WASF2.
- WASF2 activates ACTR2 group.
- ROCK1/ROCK2 activates MYL2 group.
- ROCK1/ROCK2 phosphorylates SLC9A1, PIP5K1C group (PIP5K1C, PIP5K1A, PIP5K1B, PIP4K2B, PIP4K2C, PIP4K2A, PIKFYVE) and LIMK1/LIMK2.
- ROCK1/ROCK2 inhibits PPP1CA group (PPP1CA, PPP1CB, PPP1CC, PPP1R12A, PPP1R12B, PPP1R12C) by phosphorylation.
- PIP5K1C group is linked to VCL and ACTN4/ACTN1 via 1-Phosphatidyl-D-myo-inositol 4,5-bisphosphate/1-Phosphatidyl-1D-myo-inositol 3,4-bisphosphate.
- SLC9A1 activates EZR/RDX/MSN.
- PPP1CA group inhibits MYL2 group by dephosphorylation.
- DIAPH1/DIAPH2 activates PFN1 group (PFN1, PFN2, PFN3, PFN4).
- CXCL12 activates CXCR4.
- CXCR4 activates GNA12/GNA13.
- F2 activates F2R.
- F2R activates GNA12/GNA13.
- INS activates INSRR group (INSRR, EGFR, FGFR1, FGFR2, FGFR3, FGFR4, PDGFRA, PDGFRB).
- INSRR group activates SOS1/SOS2.
- SOS1/SOS2 activates HRAS group (HRAS, KRAS, NRAS, RRAS, RRAS2, MRAS).
- HRAS group activates ARAF group (ARAF, BRAF, RAF1, MOS), PIK3CB group (PIK3CB, PIK3CD, PIK3CA, PIK3R2, PIK3R3, PIK3R1) and ARHGEF6.
- ARAF group phosphorylates MAP2K1/MAP2K2.
- MAP2K1/MAP2K2 phosphorylates MAPK1/MAPK3.
- MAPK1/MAPK3 inhibits ROCK1/ROCK2 by phosphorylation.
- ARHGEF6 activates RAC1/RAC2/RAC3.
- EGF group (EGF, FGF1, FGF2, FGF4, FGF3, FGF22, FGF16, FGF7, FGF9, FGF18, FGF8, FGF10, FGF6, FGF5, FGF17, FGF20, FGF19, FGF21, FGF23, PDGFA, PDGFB, PDGFD, PDGFC) activates INSRR group.
- FN1 activates ITGA1 group (ITGA1, ITGA2, ITGA2B, ITGA3, ITGA4, ITGA5, ITGA6, ITGA7, ITGA8, ITGA9, ITGA10, ITGA11, ITGAV, ITGAL, ITGAM, ITGAE, ITGB1, ITGB2, ITGB4, ITGB5, ITGB6, ITGB7, ITGB8, 109261011 [ITGAD]).
- ITGA1 group activates SRC and the complex of CRK/CRKL + BCAR1 + PTK2.
- SRC phosphorylates ARHGAP35.
- ARHGAP35 inhibits RHOA.
- The complex of CRK/CRKL + BCAR1 + PTK2 activates DOCK1.
- DOCK1 activates RAC1/RAC2/RAC3.
- Acetylcholine activates BDKRB2 group (BDKRB2, CHRM1, CHRM2, CHRM3, CHRM4, CHRM5).
- BDKRB2 group activates GNG14/GNG12.
- GNG14/GNG12 activates FGD1/FGD3 and PAK1 group.
- FGD1/FGD3 activates CDC42.
- CDC42 activates PAK1 group, IQGAP1/IQGAP3/IQGAP2, DIAPH3 and WASL group (WASL, 109246777 [WASL], 109253418 [WASL], 109268563 [WASL]).
- DIAPH3 activates BAIAP2.
- BAIAP2 activates ENAH.
- WASL group activates ACTR2 group.
- KNG1 activates BDKRB2 group.
- C6 group (C6, C7, C8A, C8B, C8G, C9, 109269880 [C5], 109269885 [C5]) activates AKT3/AKT2/AKT1.
- AKT3/AKT2/AKT1 activates RGCC by phosphorylation.
- RGCC activates RHOA.
- VAV2 group (VAV2, VAV1, VAV3, TIAM1) is linked to PIK3CB group via Phosphatidylinositol-3,4,5-trisphosphate.
- VAV2 group activates RAC1/RAC2/RAC3.
- APC2/APC activates SPATA13/ARHGEF4.
- SPATA13/ARHGEF4 activates RAC1/RAC2/RAC3.
- ACTB/ACTG1 binds ACTR2 group.
- CYRIA/CYRIB inhibits RAC1/RAC2/RAC3.
- ACTB/ACTG1 binds CFL1/CFL2/109272550 [CFL], PFN1 group and TMSB4X.
- SSH3/SSH2/SSH1 dephosphorylates CFL1/CFL2/109272550 [CFL].
- MYH10 group (MYH10, MYH14, MYH9, MYH11) binds ACTB/ACTG1 and MYL2 group.
- VCL is linked to PIP5K1C group via 1-Phosphatidyl-D-myo-inositol 4,5-bisphosphate/1-Phosphatidyl-1D-myo-inositol 3,4-bisphosphate.
- PIP5K1C group inhibits SCIN/GSN.

Genes
- CHRM4 (109245090): muscarinic acetylcholine receptor M4 [K04132]
- F2 (109245108): prothrombin [K01313; EC 3.4.21.5]
- EZR (109245373): ezrin isoform X1 [K08007]
- BCAR1 (109245694): breast cancer anti-estrogen resistance protein 1 isoform X1 [K05726]
- MYH10 (109245884): myosin-10 isoform X1 [K10352]
- PFN1 (109246017): profilin-1 [K05759]
- CHRM1 (109246616): muscarinic acetylcholine receptor M1 [K04129]
- FGF2 (109246691): fibroblast growth factor 2 [K18497]
- CFL1 (109246760): cofilin-1 isoform X1 [K05765]
- 109246777: vegetative cell wall protein gp1-like [K23612]
- SSH3 (109246833): protein phosphatase Slingshot homolog 3 isoform X1 [K05766; EC 3.1.3.16, 3.1.3.48]
- PPP1CA (109246846): serine/threonine-protein phosphatase PP1-alpha catalytic subunit [K06269; EC 3.1.3.16]
- FGF19 (109246904): fibroblast growth factor 19 [K22603]
- FGF4 (109247037): fibroblast growth factor 4 [K04358]
- FGF3 (109247038): fibroblast growth factor 3 [K04358]
- DIAPH3 (109247149): protein diaphanous homolog 3 isoform X1 [K05745]
- ITGA3 (109247309): integrin alpha-3 isoform X1 [K06482]
- PIP4K2B (109247399): phosphatidylinositol 5-phosphate 4-kinase type-2 beta isoform X1 [K00920; EC 2.7.1.149]
- PIK3R2 (109247606): phosphatidylinositol 3-kinase regulatory subunit beta [K02649]
- LPAR2 (109247675): lysophosphatidic acid receptor 2 [K04291]
- RHOA (109247805): transforming protein RhoA [K04513]
- EGF (109248153): pro-epidermal growth factor isoform X1 [K04357]
- ARAF (109248156): serine/threonine-protein kinase A-Raf [K08845; EC 2.7.11.1]
- TMSB4X (109248295): thymosin beta-4 [K05764]
- ROCK1 (109248559): rho-associated protein kinase 1 isoform X1 [K04514; EC 2.7.11.39]
- 109248585: myosin regulatory light chain 12 [K12757]
- 109248586: myosin regulatory light chain 12 [K12757]
- ITGA9 (109248733): integrin alpha-9 [K06585]
- CHRM3 (109248850): muscarinic acetylcholine receptor M3 [K04131]
- ITGB7 (109249190): integrin beta-7 [K06590]
- ITGA5 (109249251): integrin alpha-5 [K06484]
- NCKAP1L (109249258): nck-associated protein 1-like isoform X1 [K05750]
- MYLK4 (109249481): myosin light chain kinase family member 4 isoform X1 [K00907; EC 2.7.11.18]
- TIAM1 (109249680): T-lymphoma invasion and metastasis-inducing protein 1 isoform X1 [K05731]
- ENAH (109250166): protein enabled homolog [K05746]
- ARPC5L (109250175): actin-related protein 2/3 complex subunit 5-like protein [K05754]
- MOS (109250228): proto-oncogene serine/threonine-protein kinase mos [K04367; EC 2.7.11.1]
- ARHGEF6 (109250462): rho guanine nucleotide exchange factor 6 isoform X1 [K05729]
- MYL10 (109250506): myosin regulatory light chain 10 [K12756]
- LIMK1 (109250510): LIM domain kinase 1 [K05743; EC 2.7.11.1]
- PDGFA (109251089): platelet-derived growth factor subunit A isoform X1 [K04359]
- GNA12 (109251142): guanine nucleotide-binding protein subunit alpha-12 isoform X1 [K04346]
- ACTB (109251167): actin, cytoplasmic 1 [K05692]
- RAC1 (109251192): ras-related C3 botulinum toxin substrate 1 isoform X1 [K04392]
- ARPC1A (109251231): actin-related protein 2/3 complex subunit 1A [K05757]
- ARPC1B (109251233): actin-related protein 2/3 complex subunit 1B [K05757]
- AKT3 (109251379): RAC-gamma serine/threonine-protein kinase isoform X1 [K04456; EC 2.7.11.1]
- DIAPH1 (109252200): protein diaphanous homolog 1 isoform X1 [K05740]
- FGF1 (109252228): fibroblast growth factor 1 isoform X1 [K18496]
- DOCK1 (109252245): dedicator of cytokinesis protein 1 [K13708]
- ACTR3B (109252409): actin-related protein 3B isoform X1 [K18584]
- RRAS (109252867): LOW QUALITY PROTEIN: ras-related protein R-Ras [K07829]
- MYH14 (109253020): LOW QUALITY PROTEIN: myosin-14 [K10352]
- FGF21 (109253108): fibroblast growth factor 21 [K22429]
- ARHGAP35 (109253182): rho GTPase-activating protein 35 isoform X1 [K05732]
- CFL2 (109253332): cofilin-2 [K05765]
- 109253418: basic proline-rich protein-like [K23612]
- LIMK2 (109253609): LIM domain kinase 2 isoform X1 [K05744; EC 2.7.11.1]
- PAK3 (109253672): serine/threonine-protein kinase PAK 3 isoform X1 [K05733; EC 2.7.11.1]
- ARPC5 (109253886): actin-related protein 2/3 complex subunit 5 [K05754]
- GNG14 (109254045): guanine nucleotide-binding protein G(I)/G(S)/G(O) subunit gamma-12 [K04347]
- BRK1 (109254372): protein BRICK1 isoform X1 [K05752]
- ARPC4 (109254390): actin-related protein 2/3 complex subunit 4 [K05755]
- ITGAE (109255104): LOW QUALITY PROTEIN: integrin alpha-E [K06524]
- CRK (109255155): adapter molecule crk isoform X1 [K04438]
- SSH2 (109255194): protein phosphatase Slingshot homolog 2 isoform X1 [K05766; EC 3.1.3.16, 3.1.3.48]
- GIT1 (109255204): ARF GTPase-activating protein GIT1 isoform X1 [K05737]
- PIP5K1C (109255916): phosphatidylinositol 4-phosphate 5-kinase type-1 gamma isoform X1 [K00889; EC 2.7.1.68]
- MAP2K2 (109255967): dual specificity mitogen-activated protein kinase kinase 2 isoform X1 [K04369; EC 2.7.12.2]
- IQGAP3 (109256337): ras GTPase-activating-like protein IQGAP3 isoform X1 [K05767]
- INSRR (109256352): insulin receptor-related protein [K05086; EC 2.7.10.1]
- PPP1R12B (109256388): protein phosphatase 1 regulatory subunit 12B isoform X1 [K12329]
- AKT2 (109256570): RAC-beta serine/threonine-protein kinase [K04456; EC 2.7.11.1]
- ACTN4 (109256593): alpha-actinin-4 isoform X1 [K05699]
- PAK4 (109256627): serine/threonine-protein kinase PAK 4 [K05734; EC 2.7.11.1]
- WASF2 (109256761): wiskott-Aldrich syndrome protein family member 2 [K05748]
- SLC9A1 (109256776): sodium/hydrogen exchanger 1 [K05742]
- PIP5K1A (109256994): phosphatidylinositol 4-phosphate 5-kinase type-1 alpha isoform X1 [K00889; EC 2.7.1.68]
- RAF1 (109257492): RAF proto-oncogene serine/threonine-protein kinase isoform X1 [K04366; EC 2.7.11.1]
- PDGFD (109257520): platelet-derived growth factor D [K05450]
- FGF22 (109257669): fibroblast growth factor 22 [K04358]
- APC2 (109257701): adenomatous polyposis coli protein 2 [K02085]
- AKT1 (109257810): RAC-alpha serine/threonine-protein kinase isoform X1 [K04456; EC 2.7.11.1]
- FGD3 (109257905): FYVE, RhoGEF and PH domain-containing protein 3 isoform X1 [K05722]
- ARHGEF1 (109257994): rho guanine nucleotide exchange factor 1 isoform X1 [K12330]
- ITGB2 (109258109): integrin beta-2 [K06464]
- ITGA2B (109258195): integrin alpha-IIb [K06476]
- VAV2 (109258267): guanine nucleotide exchange factor VAV2 isoform X1 [K05730]
- DIAPH2 (109258453): protein diaphanous homolog 2 isoform X1 [K05741]
- CHRM5 (109258479): muscarinic acetylcholine receptor M5 [K04133]
- C8G (109258782): complement component C8 gamma chain isoform X1 [K03999]
- FGF16 (109258958): fibroblast growth factor 16 [K04358]
- 109258960: fast skeletal myosin light chain 2 [K12758]
- MYL11 (109258998): myosin regulatory light chain 2, skeletal muscle isoform [K12758]
- ITGAL (109259024): integrin alpha-L isoform X1 [K05718]
- ITGAM (109259037): integrin alpha-M isoform X1 [K06461]
- ITGA10 (109259168): integrin alpha-10 isoform X1 [K06586]
- FGD1 (109259216): FYVE, RhoGEF and PH domain-containing protein 1 isoform X1 [K05720]
- MYL5 (109259322): myosin light chain 5 isoform X1 [K12753]
- INS (109259395): insulin [K04526]
- CRKL (109259695): crk-like protein [K04438]
- MAPK1 (109259699): mitogen-activated protein kinase 1 [K04371; EC 2.7.11.24]
- HRAS (109259759): GTPase HRas [K02833]
- MRAS (109259803): ras-related protein M-Ras isoform X1 [K07831]
- PPP1R12C (109259902): protein phosphatase 1 regulatory subunit 12C isoform X1 [K17457]
- PIK3CB (109259912): phosphatidylinositol 4,5-bisphosphate 3-kinase catalytic subunit beta isoform [K00922; EC 2.7.1.153]
- ACTR2 (109260054): actin-related protein 2 isoform X1 [K17260]
- CYFIP1 (109260136): cytoplasmic FMR1-interacting protein 1 [K05749]
- LPAR4 (109260287): lysophosphatidic acid receptor 4 [K04275]
- MSN (109260871): moesin [K05763]
- PFN2 (109260946): profilin-2 isoform X1 [K05759]
- 109261011: integrin alpha D [K06594]
- VAV1 (109261030): proto-oncogene vav isoform X1 [K05730]
- MAPK3 (109261343): mitogen-activated protein kinase 3 [K04371; EC 2.7.11.24]
- FGFR1 (109262303): fibroblast growth factor receptor 1 isoform X1 [K04362; EC 2.7.10.1]
- PDGFC (109262483): platelet-derived growth factor C [K05450]
- ITGA11 (109262786): integrin alpha-11 isoform X1 [K06587]
- MAP2K1 (109262816): dual specificity mitogen-activated protein kinase kinase 1 isoform X1 [K04368; EC 2.7.12.2]
- FGF7 (109263014): fibroblast growth factor 7 isoform X1 [K04358]
- PAK6 (109263168): serine/threonine-protein kinase PAK 6 isoform X1 [K05735; EC 2.7.11.1]
- WASF1 (109263534): wiskott-Aldrich syndrome protein family member 1 isoform X1 [K05753]
- SCIN (109263760): adseverin [K05768]
- ITGB8 (109263803): integrin beta-8 [K06591]
- ARHGEF7 (109264057): rho guanine nucleotide exchange factor 7 isoform X1 [K13710]
- VCL (109264429): vinculin isoform X1 [K05700]
- CXCL12 (109264599): stromal cell-derived factor 1 isoform X1 [K10031]
- ARPC2 (109265076): actin-related protein 2/3 complex subunit 2 [K05758]
- FN1 (109265107): fibronectin isoform X1 [K05717]
- PIKFYVE (109265143): 1-phosphatidylinositol 3-phosphate 5-kinase isoform X1 [K00921; EC 2.7.1.150]
- ABI2 (109265196): abl interactor 2 isoform X1 [K05751]
- RAC2 (109265228): ras-related C3 botulinum toxin substrate 2 [K07860]
- SOS1 (109265500): son of sevenless homolog 1 isoform X1 [K03099]
- MYH9 (109265504): myosin-9 isoform X1 [K10352]
- PDGFB (109265580): platelet-derived growth factor subunit B isoform X1 [K17386]
- RGCC (109265876): regulator of cell cycle RGCC isoform X1 [K26108]
- SPATA13 (109266159): spermatogenesis-associated protein 13 isoform X1 [K05769]
- FGF9 (109266172): fibroblast growth factor 9 [K04358]
- PPP1CB (109266491): serine/threonine-protein phosphatase PP1-beta catalytic subunit [K06269; EC 3.1.3.16]
- MYLK (109266499): myosin light chain kinase, smooth muscle isoform X1 [K00907; EC 2.7.11.18]
- ITGB5 (109266512): integrin beta-5 isoform X1 [K06588]
- PAK2 (109266552): serine/threonine-protein kinase PAK 2 [K04410; EC 2.7.11.1]
- GNG12 (109266704): guanine nucleotide-binding protein G(I)/G(S)/G(O) subunit gamma-12 [K04347]
- C8A (109266793): complement component C8 alpha chain [K03997]
- C8B (109266794): complement component C8 beta chain isoform X1 [K03998]
- PIK3R3 (109266953): phosphatidylinositol 3-kinase regulatory subunit gamma [K02649]
- PAK1 (109267249): serine/threonine-protein kinase PAK 1 [K04409; EC 2.7.11.1]
- FGF18 (109267492): fibroblast growth factor 18 isoform X1 [K04358]
- FGFR4 (109267570): fibroblast growth factor receptor 4 isoform X1 [K05095; EC 2.7.10.1]
- PFN3 (109267585): profilin-3 [K05759]
- APC (109267599): adenomatous polyposis coli protein isoform X1 [K02085]
- PFN4 (109267673): profilin-4 isoform X1 [K05759]
- MYL7 (109267914): myosin regulatory light chain 2, atrial isoform isoform X1 [K12754]
- EGFR (109267979): epidermal growth factor receptor isoform X1 [K04361; EC 2.7.10.1]
- CYRIA (109268253): protein FAM49A isoform X1 [K27976]
- ACTN1 (109268265): alpha-actinin-1 isoform X1 [K05699]
- ROCK2 (109268495): rho-associated protein kinase 2 isoform X1 [K17388; EC 2.7.11.39]
- SOS2 (109268505): son of sevenless homolog 2 isoform X1 [K03099]
- 109268563: uncharacterized protein LOC109268563 [K23612]
- KRAS (109268745): GTPase KRas isoform X1 [K07827]
- WASL (109268919): neural Wiskott-Aldrich syndrome protein [K23612]
- CHRM2 (109269060): muscarinic acetylcholine receptor M2 [K04130]
- BRAF (109269114): serine/threonine-protein kinase B-raf isoform X1 [K04365; EC 2.7.11.1]
- FGFR3 (109269781): fibroblast growth factor receptor 3 isoform X1 [K05094; EC 2.7.10.1]
- GSN (109269874): gelsolin isoform X1 [K05768]
- 109269880: complement component 5 [K03994]
- 109269885: complement component 5 [K03994]
- ACTR3 (109269943): actin-related protein 3 [K18584]
- LPAR1 (109269980): lysophosphatidic acid receptor 1 [K04289]
- ITGA7 (109270291): integrin alpha-7 isoform X1 [K06583]
- CXCR4 (109270372): C-X-C chemokine receptor type 4 [K04189]
- PIP4K2C (109270379): phosphatidylinositol 5-phosphate 4-kinase type-2 gamma [K00920; EC 2.7.1.149]
- PPP1R12A (109270552): protein phosphatase 1 regulatory subunit 12A isoform X1 [K06270]
- MYLK3 (109270987): myosin light chain kinase 3 isoform X1 [K00907; EC 2.7.11.18]
- RRAS2 (109271166): ras-related protein R-Ras2 isoform X1 [K07830]
- ITGB6 (109271789): integrin beta-6 isoform X1 [K06589]
- VAV3 (109271959): guanine nucleotide exchange factor VAV3 isoform X1 [K05730]
- NRAS (109272105): GTPase NRas [K07828]
- SRC (109272472): proto-oncogene tyrosine-protein kinase Src isoform X1 [K05704; EC 2.7.10.2]
- MYL9 (109272490): myosin regulatory light polypeptide 9 isoform X1 [K12755]
- 109272550: cofilin-2-like isoform X1 [K05765]
- MYLK2 (109272590): myosin light chain kinase 2, skeletal/cardiac muscle [K00907; EC 2.7.11.18]
- FGFR2 (109272992): fibroblast growth factor receptor 2 isoform X1 [K05093; EC 2.7.10.1]
- ITGA6 (109273006): integrin alpha-6 isoform X1 [K06485]
- FGF8 (109273012): fibroblast growth factor 8 isoform X1 [K04358]
- PTK2 (109273067): focal adhesion kinase 1 isoform X1 [K05725; EC 2.7.10.2]
- CYRIB (109273122): protein FAM49B isoform X1 [K27976]
- IQGAP1 (109273484): ras GTPase-activating-like protein IQGAP1 [K16848]
- PIP4K2A (109273645): phosphatidylinositol 5-phosphate 4-kinase type-2 alpha isoform X1 [K00920; EC 2.7.1.149]
- ITGA8 (109273690): integrin alpha-8 [K06584]
- ITGA4 (109273952): integrin alpha-4 isoform X1 [K06483]
- PIK3CD (109274075): phosphatidylinositol 4,5-bisphosphate 3-kinase catalytic subunit delta isoform isoform X1 [K00922; EC 2.7.1.153]
- NCKAP1 (109274111): nck-associated protein 1 isoform X1 [K05750]
- ITGAV (109274234): integrin alpha-V [K06487]
- CDC42 (109274276): cell division control protein 42 homolog [K04393]
- BDKRB2 (109274530): B2 bradykinin receptor isoform X1 [K03916]
- PAK5 (109274718): serine/threonine-protein kinase PAK 5 isoform X1 [K05736; EC 2.7.11.1]
- F2R (109274968): proteinase-activated receptor 1 isoform X1 [K03914]
- IQGAP2 (109274975): ras GTPase-activating-like protein IQGAP2 isoform X1 [K05767]
- PIK3R1 (109275060): phosphatidylinositol 3-kinase regulatory subunit alpha isoform X1 [K02649]
- PIK3CA (109275159): phosphatidylinositol 4,5-bisphosphate 3-kinase catalytic subunit alpha isoform [K00922; EC 2.7.1.153]
- KNG1 (109275271): kininogen [K03898]
- PIP5K1B (109275437): phosphatidylinositol 4-phosphate 5-kinase type-1 beta isoform X1 [K00889; EC 2.7.1.68]
- C9 (109275834): complement component C9 [K04000]
- C7 (109275846): complement component C7 isoform X1 [K03996]
- C6 (109275850): complement component C6 [K03995]
- FGF10 (109275883): fibroblast growth factor 10 [K04358]
- ITGA1 (109275894): integrin alpha-1 isoform X1 [K06480]
- ITGA2 (109275896): integrin alpha-2 [K06481]
- PDGFRB (109275948): platelet-derived growth factor receptor beta [K05089; EC 2.7.10.1]
- CYFIP2 (109276018): cytoplasmic FMR1-interacting protein 2 isoform X1 [K05749]
- LPAR5 (109276125): lysophosphatidic acid receptor 5 [K08390]
- FGF23 (109276197): fibroblast growth factor 23 [K22428]
- ITGB1 (109276308): integrin beta-1 isoform X1 [K05719]
- FGF6 (109276373): fibroblast growth factor 6 [K04358]
- ACTG1 (109276785): actin, cytoplasmic 2 [K05692]
- BAIAP2 (109276796): brain-specific angiogenesis inhibitor 1-associated protein 2 isoform X1 [K05627]
- ITGB4 (109276923): integrin beta-4 isoform X1 [K06525]
- FGF5 (109277040): fibroblast growth factor 5 isoform X1 [K04358]
- GNA13 (109277047): guanine nucleotide-binding protein subunit alpha-13 [K04639]
- RAC3 (109277132): ras-related C3 botulinum toxin substrate 3 [K07861]
- FGF17 (109277365): fibroblast growth factor 17 isoform X1 [K04358]
- FGF20 (109277393): fibroblast growth factor 20 [K04358]
- SSH1 (109277487): protein phosphatase Slingshot homolog 1 isoform X1 [K05766; EC 3.1.3.16, 3.1.3.48]
- PXN (109277539): paxillin isoform X1 [K05760]
- MYL2 (109277655): myosin regulatory light chain 2, ventricular/cardiac muscle isoform [K10351]
- PPP1CC (109277658): serine/threonine-protein phosphatase PP1-gamma catalytic subunit isoform X1 [K06269; EC 3.1.3.16]
- ARPC3 (109277667): actin-related protein 2/3 complex subunit 3 isoform X1 [K05756]
- MYH11 (109278371): myosin-11 isoform X1 [K10352]
- ARHGEF12 (109278500): rho guanine nucleotide exchange factor 12 isoform X1 [K07532]
- RDX (109278687): radixin isoform X1 [K05762]
- ARHGEF4 (109278821): rho guanine nucleotide exchange factor 4 isoform X1 [K05769]
- PDGFRA (109278988): platelet-derived growth factor receptor alpha [K04363; EC 2.7.10.1]

Compounds on the reference map, across all species
1-Acyl-sn-glycerol 3-phosphate; Acetylcholine; 1-Phosphatidyl-D-myo-inositol 4,5-bisphosphate; Phosphatidylinositol-3,4,5-trisphosphate; 1-Phosphatidyl-1D-myo-inositol 3,4-bisphosphate

Related pathways
- MAPK signaling pathway; Focal adhesion; Adherens junction
